HAS2
Organism: Homo sapiens
Evidence: text mining, prediction, high-throughput screens or automatic expansion of pathway diagrams; not curated as such by hand
Identifier: Q92819
Protein name: Hyaluronan synthase 2

Text-mined or predicted regulation:
- STAT1 (Signal transducer and activator of transcription 1-alpha/beta) regulates transcription of HAS2 [PAZAR, DoRothEA confidence D; PMID 17558387]
- Transcription factors without a cited paper, each regulates transcription of HAS2: BMAL1, EOMES, PROX1, SOX10 [ReMap, DoRothEA confidence D]; E2F1, FOXA1, GATA2, GATA3, MITF, PRDM14, RUNX1 [PAZAR, DoRothEA confidence D]